RNA biosynthesis > transcriptional regulation > transcription factor (E2F)
Aegilops tauschii, MapMan bin assignment (PLAZA 5.0)

Identifier: 15.5.10
Parent bin: RNA biosynthesis > transcriptional regulation

Genes assigned to this bin (6):
- AET2Gv20052300
- AET2Gv20673700
- AET5Gv20342800
- AET6Gv20544100
- AET6Gv20770700
- AET7Gv20502700
